# A6J2C4
Organism: Rattus norvegicus (translated from human by orthology)
Evidence: text mining, prediction, high-throughput screens or automatic expansion of pathway diagrams; not curated as such by hand
Identifier: A6J2C4

Text-mined or predicted regulation:
1. Transcription factors without a cited paper, each regulates transcription of A6J2C4: A0A8I5ZMQ8, Egr1, Foxa1, Mitf, Tfap2c, Zfp263 [PAZAR, DoRothEA confidence D]; A6JIQ4, Hsf1, Pax5, Satb1 [ReMap, DoRothEA confidence D]; A6JL60 [ENCODE-proximal]